Pectin degradation in Rhodoferax koreensis

Class: Glycan metabolism. Proteins placed by automatic annotation (unreviewed entries).

Sub-pathway: 2-dehydro-3-deoxy-D-gluconate from pectin
Step 4 of 5: 5-dehydro-4-deoxy-D-glucuronate isomerase (EC 5.3.1.17). Genes: kduI (RD110_11870, A0A1P8JVK7)
  5-dehydro-4-deoxy-D-glucuronate = 3-deoxy-D-glycero-2,5-hexodiulosonate [RHEA:23896]
